Phosphatidylglycerol biosynthesis in Clostridium lentum

Class: Phospholipid metabolism. Proteins placed by automatic annotation (unreviewed entries).

Sub-pathway: phosphatidylglycerol from CDP-diacylglycerol
Step 1 of 2: CDP-diacylglycerol--glycerol-3-phosphate 1-phosphatidyltransferase (EC 2.7.8.5). Genes: pgsA (H8R92_09805, A0A8I0DPP0)
  a CDP-1,2-diacyl-sn-glycerol + sn-glycerol 3-phosphate = a 1,2-diacyl-sn-glycero-3-phospho-(1'-sn-glycero-3'-phosphate) + CMP + H(+) [RHEA:12593]
